Organism: Wallemia hederae. Proteins placed by automatic annotation (unreviewed entries).

Sub-pathway: xanthine from guanine
Step 1 of 1: guanine deaminase (EC 3.5.4.3). Genes: E3P99_02705 (A0A4T0FII7)
  guanine + H2O + H(+) = xanthine + NH4(+) [RHEA:14665]

Pathway: guanine degradation (purine metabolism) in Wallemia hederae.
